One subsystem of EMBL GEMs Thioclava atlantica 13D2W 2, a genome-scale metabolic model of Thioclava atlantica 13D2W 2: 124 reactions and 101 genes.
The model file names no subsystems; reactions are grouped by the subsystem or pathway that their identifiers have in BiGG, VMH, KEGG or MetaCyc, so a group may be only a fragment of its pathway.

reaction | equation | compartment | EC | gene rule | PMID
4-amino-4-deoxychorismate synthase | Chorismate + L-Glutamine => 4-amino-4-deoxychorismate + L-Glutamate | cytosol | 2.6.1.85 | WP_038143810.1 | -
4-aminobenzoate synthase | 4-amino-4-deoxychorismate => 4-Aminobenzoate + H+ + Pyruvate | cytosol | 4.1.3.38 | WP_038143810.1 or WP_038143863.1 | -
Dihydropteroate synthase | 4-Aminobenzoate + 6-hydroxymethyl-dihydropterin pyrophosphate => Dihydropteroate + Diphosphate | cytosol | 2.5.1.15 | WP_038147641.1 | -
Dihydrofolate synthase | ATP + Dihydropteroate + L-Glutamate => ADP + 7,8-Dihydrofolate + H+ + Phosphate | cytosol | 6.3.2.17 | WP_038146444.1 or WP_038147641.1 | -
Dihydrofolate reductase | 7,8-Dihydrofolate + H+ + NADPH <=> NADP+ + 5,6,7,8-Tetrahydrofolate | cytosol | 1.5.1.3 | - | -
Gamma-glutamylcysteine synthetase | ATP + L-Cysteine + L-Glutamate => ADP + Gamma-L-Glutamyl-L-cysteine + H+ + Phosphate | cytosol | 6.3.2.2 | - | -
Glutathione synthetase | ATP + Gamma-L-Glutamyl-L-cysteine + Glycine => ADP + Reduced glutathione + H+ + Phosphate | cytosol | 6.3.2.3 | WP_038142691.1 | -
Formaldehyde glutathione ligase (spontaneous) | Formaldehyde + Reduced glutathione <=> Hydroxymethylglutathione | cytosol | 4.4.1.22 | none (spontaneous) | -
Formaldehyde dehydrogenase | Hydroxymethylglutathione + NAD+ <=> S-Formylglutathione + H+ + NADH | cytosol | 1.1.1, 1.1.1.284 | WP_038142797.1 | -
S-Formylglutathione hydralase | S-Formylglutathione + H2O => Formate + Reduced glutathione + H+ | cytosol | 3.1.2.12 | WP_038146507.1 | -
Glutathione oxidoreductase | Oxidized glutathione + H+ + NADPH <=> 2 Reduced glutathione + NADP+ | cytosol | 1.8.1.7 | WP_038143096.1 | -
Glutamyl-tRNA synthetase | ATP + L-Glutamate + TRNA (Glu) => AMP + L-Glutamyl-tRNA(Glu) + Diphosphate | cytosol | 6.1.1.24 | WP_038142883.1 or WP_038143511.1 or WP_038145206.1 | -
Glutamyl-tRNA reductase | L-Glutamyl-tRNA(Glu) + H+ + NADPH => L-Glutamate 1-semialdehyde + NADP+ + TRNA (Glu) | cytosol | 1.2.1.70 | - | -
Glutamate-1-semialdehyde aminotransferase | L-Glutamate 1-semialdehyde <=> 5-Amino-4-oxopentanoate | cytosol | 5.4.3.8 | - | -
Porphobilinogen synthase | 2 5-Amino-4-oxopentanoate => H+ + 2 H2O + Porphobilinogen | cytosol | 4.2.1.24 | WP_038145171.1 | -
Hydroxymethylbilane synthase | H2O + 4 Porphobilinogen => Hydroxymethylbilane + 4 Ammonium | cytosol | 4.3.1.8 | WP_051856354.1 | -
Uroporphyrinogen-III synthase | Hydroxymethylbilane => H2O + Uroporphyrinogen III | cytosol | 4.2.1.75 | WP_038146169.1 | -
Uroporphyrinogen methyltransferase | 2 S-Adenosyl-L-methionine + Uroporphyrinogen III => 2 S-Adenosyl-L-homocysteine + Dihydrosirohydrochlorin + H+ | cytosol | 2.1.1.107 | WP_038146169.1 | -
Sirohydrochlorin dehydrogenase (NAD) | Dihydrosirohydrochlorin + NAD+ => H+ + NADH + Sirohydrochlorin | cytosol | 1.3.1.76 | WP_038146169.1 | -
Sirohydrochlorin ferrochelatase | Fe2+ + Sirohydrochlorin => 3 H+ + Siroheme | cytosol | 4.99.1.4 | WP_038146169.1 | -
Uroporphyrinogen decarboxylase (uroporphyrinogen III) | 4 H+ + Uroporphyrinogen III => 4 CO2 + Coproporphyrinogen III | cytosol | 4.1.1.37 | WP_038148326.1 | -
Coproporphyrinogen oxidase (O2 required) | Coproporphyrinogen III + 2 H+ + O2 => 2 CO2 + 2 H2O + Protoporphyrinogen IX | cytosol | 1.3.3.3 | WP_038148327.1 | -
Protoporphyrinogen oxidase (aerobic) | 1.5 O2 + Protoporphyrinogen IX => 3 H2O + Protoporphyrin | cytosol | 1.3.3.4 | WP_038144433.1 or WP_038145688.1 or WP_038146199.1 | -
Ferrochelatase | Fe2+ + Protoporphyrin => 2 H+ + Protoheme | cytosol | 4.99.1.1 | WP_038145567.1 | -
Heme O synthase | Farnesyl diphosphate + H2O + Protoheme => Heme O + Diphosphate | cytosol | 2.5.1.- | WP_038144774.1 | -
Protoporphyrinogen oxidase (anaerobic) | 3 Fumarate + Protoporphyrinogen IX => Protoporphyrin + 3 Succinate | cytosol | 1.3.3.4 | WP_038144433.1 | -
Oxygen Independent coproporphyrinogen-III oxidase | 2 S-Adenosyl-L-methionine + Coproporphyrinogen III => 2 CO2 + 2 5'-Deoxyadenosine + 2 L-Methionine + Protoporphyrinogen IX | cytosol | 1.3.99.22 | WP_038145904.1 or WP_038148347.1 | -
5'-deoxyadenosine nuclosidase | 5'-Deoxyadenosine + H2O => 5'-deoxyribose + Adenine | cytosol | - | - | -
O-Phospho-4-hydroxy-L-threonine:2-oxoglutarate aminotransferase | L-Glutamate + 2-Oxo-3-hydroxy-4-phosphobutanoate <=> 2-Oxoglutarate + O-Phospho-4-hydroxy-L-threonine | cytosol | 2.6.1.52 | - | -
4-Hydroxy-L-threonine synthase | H2O + O-Phospho-4-hydroxy-L-threonine => 4-Hydroxy-L-threonine + Phosphate | cytosol | 4.2.3.1 | WP_038144759.1 | -
4-Hydroxy-L-threonine kinase | 4-Hydroxy-L-threonine + ATP => ADP + H+ + O-Phospho-4-hydroxy-L-threonine | cytosol | 2.7.1 | - | -
Pyridoxine 5'-phosphate synthase | 1-deoxy-D-xylulose 5-phosphate + NAD+ + O-Phospho-4-hydroxy-L-threonine => CO2 + H+ + 2 H2O + NADH + Pyridoxine 5'-phosphate + Phosphate | cytosol | - | - | -
Pyridoxine 5'-phosphate oxidase | O2 + Pyridoxine 5'-phosphate => Hydrogen peroxide + Pyridoxal 5'-phosphate | cytosol | 1.4.3.5 | WP_038148403.1 | -
D-alanine transaminase | D-Alanine + Pyridoxal 5'-phosphate => Pyridoxamine 5'-phosphate + Pyruvate | cytosol | - | WP_038144302.1 | -
Pyridoxamine 5'-phosphate oxidase | H2O + O2 + Pyridoxamine 5'-phosphate => Hydrogen peroxide + Ammonium + Pyridoxal 5'-phosphate | cytosol | 1.4.3.5 | WP_038148403.1 | -
Alanine transaminase | L-Alanine + Pyridoxal 5'-phosphate => Pyridoxamine 5'-phosphate + Pyruvate | cytosol | - | WP_038144302.1 | -
S-adenosylmethione:2-demthylmenaquinole methyltransferase (menaquinone 8) | 2-Demethylmenaquinol 8 + S-Adenosyl-L-methionine => S-Adenosyl-L-homocysteine + H+ + Menaquinol 8 | cytosol | 2.1.1.163 | WP_038147908.1 | -
4-amino-2-methyl-5-phosphomethylpyrimidine synthetase | 5-amino-1-(5-phospho-D-ribosyl)imidazole + H2O => 4-Amino-2-methyl-5-phosphomethylpyrimidine + 2 Formate + 4 H+ | cytosol | - | WP_038147747.1 | -
Phosphomethylpyrimidine kinase | 4-Amino-2-methyl-5-phosphomethylpyrimidine + ATP => 2-Methyl-4-amino-5-hydroxymethylpyrimidine diphosphate + ADP | cytosol | 2.7.4.7 | WP_051856097.1 | -
Thiamine-phosphate diphosphorylase | 2-Methyl-4-amino-5-hydroxymethylpyrimidine diphosphate + 4-Methyl-5-(2-phosphoethyl)-thiazole + H+ => Diphosphate + Thiamin monophosphate | cytosol | 2.5.1.3 | WP_038146954.1 or WP_038147754.1 or WP_051856097.1 | -
Thiamine-phosphate kinase | ATP + Thiamin monophosphate => ADP + Thiamine diphosphate | cytosol | 2.7.4.16 | - | -
4-amino-2-methyl-5-phosphomethylpyrimidine synthetase | 5-amino-1-(5-phospho-D-ribosyl)imidazole + H2O + NAD+ => 4-Amino-2-methyl-5-phosphomethylpyrimidine + 2 Formate + 3 H+ + NADH | cytosol | - | WP_038147747.1 | -
L-aspartate oxidase | L-Aspartate + Ubiquinone-8 => H+ + Iminoaspartate + Ubiquinol-8 | cytosol | - | WP_038145680.1 | -
Quinolinate synthase | Dihydroxyacetone phosphate + Iminoaspartate => 2 H2O + Phosphate + Quinolinate | cytosol | 2.5.1.72 | WP_038145682.1 | -
Nicotinate-nucleotide diphosphorylase (carboxylating) | 2 H+ + 5-Phospho-alpha-D-ribose 1-diphosphate + Quinolinate => CO2 + Nicotinate D-ribonucleotide + Diphosphate | cytosol | 2.4.2.19 | WP_038145678.1 | -
L-aspartate oxidase | L-Aspartate + Fumarate => H+ + Iminoaspartate + Succinate | cytosol | 1.5.99 | WP_038145680.1 | -
L-aspartate oxidase | L-Aspartate + O2 => H+ + Hydrogen peroxide + Iminoaspartate | cytosol | 1.4.3.16 | WP_038145680.1 | -
Biotin synthase (ala-L producing) | L-Cysteine + Dethiobiotin => L-Alanine + Biotin + 2 H+ | cytosol | - | WP_038147968.1 | -
Biotin synthase | Dethiobiotin + 2 Sulfur <=> Biotin + Hydrogen sulfide | cytosol | 2.8.1.6 | - | -
Biotin synthase | S-Adenosyl-L-methionine + Dethiobiotin + Sulfur => Biotin + 5'-Deoxyadenosine + H+ + L-Methionine | cytosol | 2.8.1.6 | WP_038147968.1 | -
Cyclic pyranopterin monophosphate synthase | GTP + H2O => Cyclic pyranopterin monophosphate + Diphosphate | cytosol | 4.1.99.18 | WP_038147573.1 and WP_038148391.1 | -
Molybdopterin synthase | Cyclic pyranopterin monophosphate + Cu2+ + 2 MoaD Protein with thiocarboxylate => 5 H+ + 2 MoaD Protein with carboxylate + Molybdopterin | cytosol | - | WP_038144329.1 and WP_038144331.1 | -
Molybdopterin synthase sulfurylase | ATP + H+ + MoaD Protein with carboxylate => MoaD Protein with bound AMP + Diphosphate | cytosol | - | WP_038147756.1 | -
MoaD sulfuration (nadh, assumed) | IscS with bound sulfur + MoaD Protein with bound AMP + NADH => AMP + IscS sulfur acceptor protein + MoaD Protein with thiocarboxylate + NAD+ | cytosol | - | - | -
ISC Cysteine desulfuration | L-Cysteine + IscS sulfur acceptor protein => L-Alanine + IscS with bound sulfur | cytosol | - | WP_038148535.1 | -
Molybdopterin adenylyltransferase | ATP + H+ + Molybdopterin => Adenylated molybdopterin + Diphosphate | cytosol | 2.7.7.75 | WP_038145533.1 | -
Bis-molybdenum cofactor synthase | Molybdenum cofactor + Adenylated molybdopterin => AMP + Bis-molybdenum cofactor + Cu2+ | cytosol | - | WP_038148390.1 | -
Bis-molybdopterin guanine dinucleotide synthase (single GDP) | Bis-molybdenum cofactor + GTP + H+ => Bis-molybdopterin mono-guanine dinucleotide + Diphosphate | cytosol | - | WP_081874876.1 | -
Bis-molybdopterin guanine dinucleotide synthase | Bis-molybdopterin mono-guanine dinucleotide + GTP + H+ => Bis-molybdopterin guanine dinucleotide + Diphosphate | cytosol | - | WP_081874876.1 | -
Molybdenum cofactor synthase | 2 H+ + Molybdate + Adenylated molybdopterin => AMP + Cu2+ + H2O + Molybdenum cofactor | cytosol | - | WP_038148390.1 | -
3,4-Dihydroxy-2-butanone-4-phosphate synthase | D-Ribulose 5-phosphate => 3,4-dihydroxy-2-butanone 4-phosphate + Formate + H+ | cytosol | 4.1.99.12 | WP_038147875.1 or WP_038148274.1 | -
Riboflavin synthase | 4-(1-D-Ribitylamino)-5-aminouracil + 3,4-dihydroxy-2-butanone 4-phosphate => 6,7-Dimethyl-8-(1-D-ribityl)lumazine + 2 H2O + Phosphate | cytosol | 2.5.1.78 | WP_038148273.1 or (WP_038148273.1 and WP_038148275.1) | -
Riboflavin synthase | 2 6,7-Dimethyl-8-(1-D-ribityl)lumazine => 4-(1-D-Ribitylamino)-5-aminouracil + Riboflavin | cytosol | 2.5.1.9 | WP_038148273.1 or WP_038148275.1 or (WP_038148273.1 and WP_038148275.1) | -
Riboflavin kinase | ATP + Riboflavin => ADP + FMN + H+ | cytosol | 2.7.1.26 | WP_038147130.1 or WP_051855945.1 | -
FMN adenylyltransferase | ATP + FMN + H+ => FAD + Diphosphate | cytosol | 2.7.7.2 | WP_038147130.1 | -
FMN reductase | FMN + H+ + NADH => Reduced FMN + NAD+ | cytosol | 1.5.1.42 | WP_038146201.1 | -
1,4-dihydroxy-2-napthoyl-CoA synthase | H+ + O-Succinylbenzoyl-CoA => 1,4-dihydroxy-2-napthoyl-CoA + H2O | cytosol | - | - | -
1,4-dihydroxy-2-napthoyl-CoA thioesterase | 1,4-dihydroxy-2-napthoyl-CoA + H2O => CoA + 1,4-Dihydroxy-2-naphthoate + H+ | cytosol | - | WP_051855560.1 | -
1,4-dihydroxy-2-naphthoate octaprenyltransferase | 1,4-Dihydroxy-2-naphthoate + All-trans-Octaprenyl diphosphate => 2-Demethylmenaquinone 8 + CO2 + H+ + Diphosphate | cytosol | - | - | -
S-adenosylmethione:2-demethylmenaquinone methyltransferase | 2-Demethylmenaquinone 8 + S-Adenosyl-L-methionine => S-Adenosyl-L-homocysteine + H+ + Menaquinone 8 | cytosol | - | WP_038147908.1 | -
L-aspartate oxidase | L-Aspartate + Menaquinone 8 => H+ + Iminoaspartate + Menaquinol 8 | cytosol | - | WP_038145680.1 | -
1-Deoxy-D-xylulose kinase | ATP + 1-deoxy-D-xylulose => ADP + 1-deoxy-D-xylulose 5-phosphate + H+ | cytosol | 2.7.1 | WP_038148003.1 | -
1-deoxy-D-xylulose reductoisomerase | 1-deoxy-D-xylulose 5-phosphate + H+ + NADPH => 2-C-methyl-D-erythritol 4-phosphate + NADP+ | cytosol | 1.1.1.267 | - | -
2-C-methyl-D-erythritol 4-phosphate cytidylyltransferase | 2-C-methyl-D-erythritol 4-phosphate + CTP + H+ => 4-(cytidine 5'-diphospho)-2-C-methyl-D-erythritol + Diphosphate | cytosol | 2.7.7.60 | - | -
4-(cytidine 5'-diphospho)-2-C-methyl-D-erythritol kinase | 4-(cytidine 5'-diphospho)-2-C-methyl-D-erythritol + ATP => 2-phospho-4-(cytidine 5'-diphospho)-2-C-methyl-D-erythritol + ADP + H+ | cytosol | 2.7.1.148 | WP_038144254.1 | -
2-C-methyl-D-erythritol 2,4-cyclodiphosphate synthase | 2-phospho-4-(cytidine 5'-diphospho)-2-C-methyl-D-erythritol => 2-C-methyl-D-erythritol 2,4-cyclodiphosphate + CMP | cytosol | 4.6.1.12 | WP_038145268.1 | -
2C-methyl-D-erythritol 2,4 cyclodiphosphate dehydratase | 2-C-methyl-D-erythritol 2,4-cyclodiphosphate + NADH => 1-hydroxy-2-methyl-2-(E)-butenyl 4-diphosphate + H2O + NAD+ | cytosol | - | WP_038148903.1 | -
1-hydroxy-2-methyl-2-(E)-butenyl 4-diphosphate reductase (dmpp) | H+ + 1-hydroxy-2-methyl-2-(E)-butenyl 4-diphosphate + NADH => Dimethylallyl diphosphate + H2O + NAD+ | cytosol | 1.17.1.2 | WP_038146608.1 or WP_038146929.1 | -
Dimethylallyltranstransferase | Dimethylallyl diphosphate + Isopentenyl diphosphate => Geranyl diphosphate + Diphosphate | cytosol | 2.5.1.1 | WP_038144503.1 or WP_038146515.1 | -
Geranyltranstransferase | Geranyl diphosphate + Isopentenyl diphosphate => Farnesyl diphosphate + Diphosphate | cytosol | 2.5.1.10 | WP_038144503.1 or WP_038146515.1 | -
Octaprenyl pyrophosphate synthase | Farnesyl diphosphate + 5 Isopentenyl diphosphate => All-trans-Octaprenyl diphosphate + 5 Diphosphate | cytosol | 2.5.1.90 | WP_038144503.1 | -
Undecaprenyl diphosphate synthase | Farnesyl diphosphate + 8 Isopentenyl diphosphate => 8 Diphosphate + Undecaprenyl diphosphate | cytosol | 2.5.1, 2.5.1.31, 2.5.1. | WP_081874906.1 | -
Isopentenyl-diphosphate D-isomerase | Isopentenyl diphosphate <=> Dimethylallyl diphosphate | cytosol | 5.3.3.2 | WP_038145816.1 | -
1-hydroxy-2-methyl-2-(E)-butenyl 4-diphosphate reductase (ipdp) | H+ + 1-hydroxy-2-methyl-2-(E)-butenyl 4-diphosphate + NADH => H2O + Isopentenyl diphosphate + NAD+ | cytosol | 1.17.1.2 | WP_038146608.1 or WP_038146929.1 | -
Thiazole phosphate synthesis | ATP + L-Cysteine + 1-deoxy-D-xylulose 5-phosphate + L-Tyrosine => 4-Methyl-5-(2-phosphoethyl)-thiazole + L-Alanine + AMP + CO2 + H+ + H2O + Diphosphate + 4-Hydroxy-benzyl alcohol | cytosol | - | WP_038147751.1 | -
Erythrose 4-phosphate dehydrogenase | D-Erythrose 4-phosphate + H2O + NAD+ <=> 4-Phospho-D-erythronate + 2 H+ + NADH | cytosol | 1.2.1.72 | WP_038147154.1 or WP_038148164.1 | -
Erythronate 4-phosphate (4per) dehydrogenase | 4-Phospho-D-erythronate + NAD+ <=> H+ + NADH + 2-Oxo-3-hydroxy-4-phosphobutanoate | cytosol | 1.1.1.290 | WP_038146542.1 | -
GDP diphosphokinase | ATP + GDP => AMP + H+ + Guanosine 3',5'-bis(diphosphate) | cytosol | 2.7.6.5 | WP_038146617.1 | -
Guanosine-3',5'-bis(diphosphate) 3'-diphosphatase | H2O + Guanosine 3',5'-bis(diphosphate) => GDP + Diphosphate | cytosol | 3.1.7.2 | WP_038145287.1 or WP_038146617.1 | -
GTP cyclohydrolase I | GTP + H2O => 2-Amino-4-hydroxy-6-(erythro-1,2,3-trihydroxypropyl)dihydropteridine triphosphate + Formate + H+ | cytosol | 3.5.4.16 | WP_038146919.1 or WP_038148132.1 | -
Dihydroneopterin triphosphate pyrophosphatase | 2-Amino-4-hydroxy-6-(erythro-1,2,3-trihydroxypropyl)dihydropteridine triphosphate + H2O => Dihydroneopterin monophosphate + H+ + Diphosphate | cytosol | 3.6.1.67 | WP_018001712.1 or WP_038145523.1 or WP_038145675.1 or WP_081874886.1 or WP_081874959.1 | -
Dihydroneopterin monophosphate dephosphorylase | Dihydroneopterin monophosphate + H2O => Dihydroneopterin + Phosphate | cytosol | 3.6.1.- | WP_018001712.1 or WP_038145675.1 or WP_081874959.1 | -
Dihydroneopterin aldolase reversible | Dihydroneopterin <=> 6-hydroxymethyl dihydropterin + Glycolaldehyde | cytosol | 4.1.2.25 | WP_038145027.1 | -
6-hydroxymethyl-dihydropterin pyrophosphokinase | 6-hydroxymethyl dihydropterin + ATP => 6-hydroxymethyl-dihydropterin pyrophosphate + AMP + H+ | cytosol | 2.7.6.3 | WP_038146613.1 | -
GTP cyclohydrolase II (25drapp) | GTP + 3 H2O => 2,5-Diamino-6-(ribosylamino)-4-(3H)-pyrimidinone 5'-phosphate + Formate + 2 H+ + Diphosphate | cytosol | 3.5.4.25 | WP_038147875.1 or WP_038148274.1 | -
Diaminohydroxyphosphoribosylaminopryrimidine deaminase (25drapp) | 2,5-Diamino-6-(ribosylamino)-4-(3H)-pyrimidinone 5'-phosphate + H+ + H2O => 5-Amino-6-(5'-phosphoribosylamino)uracil + Ammonium | cytosol | 3.5.4.26 | WP_038148372.1 | -
5-amino-6-(5-phosphoribosylamino)uracil reductase | 5-Amino-6-(5'-phosphoribosylamino)uracil + H+ + NADPH => 5-Amino-6-(5'-phosphoribitylamino)uracil + NADP+ | cytosol | 1.1.1.193 | WP_038148372.1 | -
Pyrimidine phosphatase | 5-Amino-6-(5'-phosphoribitylamino)uracil + H2O => 4-(1-D-Ribitylamino)-5-aminouracil + Phosphate | cytosol | 3.1.3.- | - | -
GTP diphosphokinase | ATP + GTP => AMP + Guanosine 3'-diphosphate 5'-triphosphate + H+ | cytosol | 2.7.6.5 | WP_038146617.1 | -
Guanosine 3'-diphosphate 5'-triphosphate 3'-diphosphatase | Guanosine 3'-diphosphate 5'-triphosphate + H2O => GTP + Diphosphate | cytosol | 3.1.7.2 | WP_038145287.1 or WP_038146617.1 | -
Guanosine-5'-triphosphate,3'-diphosphate diphosphatase | Guanosine 3'-diphosphate 5'-triphosphate + H2O => H+ + Phosphate + Guanosine 3',5'-bis(diphosphate) | cytosol | 3.6.1.40 | WP_038146975.1 | -
Hydroxymethylpyrimidine kinase (ATP) | 4-Amino-5-hydroxymethyl-2-methylpyrimidine + ATP => 4-Amino-2-methyl-5-phosphomethylpyrimidine + ADP + H+ | cytosol | 2.7.1.49 | WP_051856097.1 | -
Lipoyl(octanoyl) transferase | H+ + Octanoyl-ACP (n-C8:0ACP) => Acyl carrier protein + Octanoate (protein bound) | cytosol | - | WP_038142498.1 | -
Lipoate synthase | [4Fe-4S] iron-sulfur cluster + 2 S-Adenosyl-L-methionine + H+ + NAD+ + Octanoate (protein bound) => [2Fe-2S] iron-sulfur cluster + 2 5'-Deoxyadenosine + 2 Fe2+ + Lipoate (protein bound) + 2 L-Methionine + NADH | cytosol | - | WP_038146080.1 | -
Biotin synthase | [2Fe-2S] iron-sulfur cluster + S-Adenosyl-L-methionine + Dethiobiotin => [2Fe-1S] desulfurated iron-sulfur cluster + Biotin + 5'-Deoxyadenosine + H+ + L-Methionine | cytosol | - | WP_038147968.1 | -
SUF [2Fe-2S] regeneration | [2Fe-1S] desulfurated iron-sulfur cluster + ATP + H2O + SufBCD scaffold complex + SufSE with bound sulfur => ADP + 5 H+ + Phosphate + SufBCD with bound [2Fe-2S] cluster + SufSE sulfur acceptor complex | cytosol | - | WP_038147580.1 and WP_038148536.1 and WP_038148540.1 and WP_038148541.1 and WP_038148547.1 | -
SUF [2Fe-2S] Synthesis II | ATP + FADH2 + 2 Fe2+ + H2O + SufBCD with bound [2Fe-2S] cluster + 2 SufSE with bound sulfur => ADP + FAD + 7 H+ + Phosphate + SufBCD with two bound [2Fe-2S] clusters + 2 SufSE sulfur acceptor complex | cytosol | - | - | -
SUF [4Fe-4S] Reduction | FADH2 + 2 H+ + SufBCD with two bound [2Fe-2S] clusters => FAD + SufBCD with bound [4Fe-4S] cluster | cytosol | - | WP_038148536.1 and WP_038148540.1 and WP_038148541.1 | -
SUF [4Fe-4S] Transfer | 4 H+ + SufBCD with bound [4Fe-4S] cluster => [4Fe-4S] iron-sulfur cluster + SufBCD scaffold complex | cytosol | - | - | -
SUF Cysteine desulfuration | L-Cysteine + SufSE sulfur acceptor complex => L-Alanine + SufSE with bound sulfur | cytosol | - | WP_038147580.1 and WP_038148547.1 | -
3-methyl-2-oxobutanoate hydroxymethyltransferase | 3-Methyl-2-oxobutanoate + H2O + 5,10-Methylenetetrahydrofolate => 2-Dehydropantoate + 5,6,7,8-Tetrahydrofolate | cytosol | 2.1.2.11 | WP_038145000.1 | -
2-dehydropantoate 2-reductase | 2-Dehydropantoate + H+ + NADPH => NADP+ + (R)-Pantoate | cytosol | 1.1.1.169 | WP_038147650.1 | -
Pantothenate synthase | Beta-Alanine + ATP + (R)-Pantoate => AMP + H+ + (R)-Pantothenate + Diphosphate | cytosol | 6.3.2.1 | WP_038144998.1 | -
Pantothenate kinase | ATP + (R)-Pantothenate => D-4'-Phosphopantothenate + ADP + H+ | cytosol | 2.7.1.33 | WP_038147192.1 | -
NAD diphosphatase | H2O + NAD+ => AMP + 2 H+ + NMN | cytosol | 3.6.1.9 | WP_038145210.1 or WP_081874855.1 | -
Nicotinamide-nucleotide adenylyltransferase | ATP + H+ + NMN => NAD+ + Diphosphate | cytosol | 2.7.7.18 | WP_038142587.1 | -
NAD kinase | ATP + NAD+ => ADP + H+ + NADP+ | cytosol | 2.7.1.23 | WP_081874868.1 | -
NAD synthase (nh3) | ATP + Deamino-NAD+ + Ammonium => AMP + H+ + NAD+ + Diphosphate | cytosol | 6.3.1.5 | WP_038148288.1 | -
Nmn hydrolysis | H2O + NMN => Phosphate + N Ribosylnicotinamide C11H15N2O5 | extracellular space | 3.1.3.5 | WP_038148263.1 | -
Nicotinamidase | H2O + Nicotinamide => Nicotinate + Ammonium | cytosol | 3.5.1.19 | WP_038146502.1 | -
Nicotinic acid mononucleotide pyrophosphorylase | ATP + H2O + Nicotinate + 5-Phospho-alpha-D-ribose 1-diphosphate => ADP + Nicotinate D-ribonucleotide + Phosphate + Diphosphate | cytosol | 6.3.4.21 | WP_038146501.1 | -
Phosphopantothenoylcysteine decarboxylase | N-((R)-4-Phosphopantothenoyl)-L-cysteine + H+ => CO2 + Pantetheine 4'-phosphate | cytosol | 4.1.1.36 | WP_038142697.1 | -
Pantetheine-phosphate adenylyltransferase | ATP + H+ + Pantetheine 4'-phosphate => Dephospho-CoA + Diphosphate | cytosol | 2.7.7.3 | WP_038147157.1 | -
Dephospho-CoA kinase | ATP + Dephospho-CoA => ADP + CoA + H+ | cytosol | 2.7.1.24 | WP_038145685.1 | -

Genes: WP_038144759.1, WP_038143810.1, WP_038143863.1, WP_038144302.1, WP_038147908.1, WP_038147747.1, WP_038148372.1, WP_038145680.1, WP_038148390.1, WP_081874876.1, WP_038147968.1, WP_038144254.1, WP_038147573.1, WP_038148391.1, WP_038148327.1, WP_038145904.1, WP_038148347.1, WP_038147875.1, WP_038148274.1, WP_038146444.1, WP_038147641.1, WP_051855560.1, WP_038145027.1, WP_038144503.1, WP_038146515.1, WP_038146608.1, WP_038146929.1, WP_018001712.1, WP_038145675.1, WP_081874959.1, WP_038145523.1, WP_081874886.1, WP_038145685.1, WP_038147650.1, WP_038148003.1, WP_038147154.1, WP_038148164.1, WP_038142797.1, WP_038145567.1, WP_038147130.1, WP_038146201.1, WP_038146617.1, WP_038145287.1, WP_038142883.1, WP_038143511.1, WP_038145206.1, WP_038143096.1, WP_038142691.1, WP_038146919.1, WP_038148132.1, WP_038146975.1, WP_038144774.1, WP_051856354.1, WP_051856097.1, WP_038146613.1, WP_038148535.1, WP_038145816.1, WP_038142498.1, WP_038146080.1, WP_038148903.1, WP_038145268.1, WP_038145000.1, WP_038145533.1, WP_038144329.1, WP_038144331.1, WP_038147756.1, WP_038145210.1, WP_081874855.1, WP_081874868.1, WP_038148288.1, WP_038146501.1, WP_038142587.1, WP_038148263.1, WP_038146502.1, WP_038145678.1, WP_038144998.1, WP_038148403.1, WP_038146542.1, WP_038147192.1, WP_038145171.1, WP_038142697.1, WP_038144433.1, WP_038145688.1, WP_038146199.1, WP_038147157.1, WP_038145682.1, WP_051855945.1, WP_038148273.1, WP_038148275.1, WP_038147580.1, WP_038148536.1, WP_038148540.1, WP_038148541.1, WP_038148547.1, WP_038146507.1, WP_038146169.1, WP_038147751.1, WP_038146954.1, WP_038147754.1, WP_081874906.1, WP_038148326.1

Subsystem: Cofactor and Prosthetic Group Biosynthesis